Organism: Anaeromicropila populeti. Proteins placed by automatic annotation (unreviewed entries).

Member: aldose 1-epimerase (EC 5.1.3.3). Genes: SAMN05661086_02001 (A0A1I6JVY4)
  alpha-D-glucose = beta-D-glucose [RHEA:10264]

Pathway: hexose metabolism (carbohydrate metabolism) in Anaeromicropila populeti.
